Sulfur metabolism in Pontibacter actiniarum DSM 19842
Subsystem of EMBL GEMs Pontibacter actiniarum DSM 19842, a genome-scale metabolic model of Pontibacter actiniarum DSM 19842. It holds 4 reactions and 4 genes.
The model file names no subsystems; reactions are grouped by the subsystem or pathway that their identifiers have in BiGG, VMH, KEGG or MetaCyc, so a group may be only a fragment of its pathway.

1. Adenosine 5'-phosphosulfate reductase;, EC 1.8.4.10
   Adenosine 5'-phosphosulfate + Reduced thioredoxin → AMP + 2 H+ + Sulfite + Oxidized thioredoxin  (cytosol)
   Genes: WP_025604306.1

2. Sulfite reductase (NADPH2), EC 1.8.1.2
   5 H+ + 3 Nicotinamide adenine dinucleotide phosphate - reduced + Sulfite → 3 H2O + Hydrogen sulfide + 3 Nicotinamide adenine dinucleotide phosphate  (cytosol)
   Genes: WP_025604292.1 and WP_025609443.1

3. FMNH2 dependent monooxygenase
   Reduced FMN + O2 + Taurine → Aminoacetaldehyde + FMN + H+ + H2O + Sulfite  (cytosol)

4. Aminoacetaldehyde oxidation
   Aminoacetaldehyde + H2O + Nicotinamide adenine dinucleotide → Glycine + 2 H+ + Nicotinamide adenine dinucleotide - reduced  (cytosol)
   Genes: WP_025605309.1

Genes: WP_025605309.1, WP_025604306.1, WP_025604292.1, WP_025609443.1